Pathway: Notch signaling pathway - Aphidius gifuensis
KEGG pathway agif04330
Organism: Aphidius gifuensis (Eukaryotes > Animals > Insects > Hymenoptera)
The steps and any description are KEGG's general ones. This genome's genes are matched to them by orthology.
Class: Environmental Information Processing > Signal transduction

[Interactions and regulation (reference wiring, genes placed by orthology)]
  fng activates and inhibits N.
  N activates dx/122857042 [DTX].
  N is linked to Su(H) via Notch intracellular domain.
  Su(H) binds 122851695 [SNW1]/122851735 [SNW1].
  Su(H) induces expression of Hey.
  Delta/122851593 [DLL] activates N.
  Ser activates and inhibits N.
  Tace activates N.
  numb inhibits N.
  The complex of aph-1 + Psn + pen-2 + Nct activates N.
  The complex of KAT2A/122859093 [EP300] + mam activates Su(H).
  dsh inhibits N.
  122852051 [SPEN] inhibits Su(H).
  The complex of HDAC1 + CtBP inhibits Su(H).
  The complex of HDAC1 + gro/122859636 [GRO]/122859667 [GRO] inhibits Su(H).
  The complex of HDAC1 + 122857442 [CIR] inhibits Su(H).

[Genes]
  122851593: neurogenic locus protein delta-like [K06051]
  Delta (122853033): neurogenic locus protein delta-like [K06051]
  Ser (122855049): protein jagged-1b [K06052]
  fng (122855200): fringe glycosyltransferase [K05948; EC 2.4.1.222]
  N (122847727): neurogenic locus Notch protein isoform X1 [K02599]
  Su(H) (122857781): suppressor of hairless protein [K06053]
  Hey (122859176): hairy/enhancer-of-split related with YRPW motif protein-like [K09091]
  dsh (122856772): segment polarity protein dishevelled homolog DVL-3 isoform X1 [K02353]
  numb (122861208): protein numb isoform X1 [K06057]
  122857042: LOW QUALITY PROTEIN: protein deltex-like [K06058; EC 2.3.2.27]
  dx (122857132): protein deltex-like [K06058; EC 2.3.2.27]
  Tace (122855408): ADAM 17-like protease [K06059; EC 3.4.24.86]
  Psn (122856046): presenilin-1 [K04505; EC 3.4.23.-]
  pen-2 (122858732): gamma-secretase subunit PEN-2 [K06170]
  Nct (122858763): nicastrin [K06171]
  aph-1 (122851513): gamma-secretase subunit Aph-1 [K06172]
  mam (122851723): neurogenic protein mastermind-like isoform X1 [K06061]
  122859093: histone lysine acetyltransferase CREBBP isoform X1 [K04498; EC 2.3.1.48]
  KAT2A (122848763): histone acetyltransferase KAT2A [K06062; EC 2.3.1.48]
  122851695: puff-specific protein Bx42-like [K06063]
  122851735: puff-specific protein Bx42-like [K06063]
  CtBP (122851328): C-terminal-binding protein [K04496; EC 1.1.1.428]
  gro (122847635): protein groucho-like [K04497]
  122859636: protein groucho-like isoform X1 [K04497]
  122859667: protein groucho-like isoform X1 [K04497]
  122857442: corepressor interacting with RBPJ 1 [K06066]
  122852051: protein split ends-like [K25100]
  HDAC1 (122851345): histone deacetylase HDAC1-like [K06067; EC 3.5.1.98]
